EMBL GEMs Clostridium arbusti SL206: Exchange and demand reactions
Organism: Clostridium arbusti SL206
155 reactions.

Boundary reactions, extracellular space, both ways: D-Glucose; H2O; H+; 2-Phosphoglycolate; L-Leucine; 3'-AMP; 3'-cmp; 3'-GMP; 3-Methylbutanoic acid; 3'-UMP; 4-Hydroxybenzaldehyde; 4-Hydroxybenzoate; 4-Hydroxy-L-threonine; Chloride; 5-Dehydro-D-gluconate; 5-Methylthio-D-ribose; 6-Phospho-D-gluconate; Dextrin; L-Arabinose; L Arabinitol; Acetoacetate; Acetaldehyde; Acetate; Choline; Phosphate; Riboflavin; Ammonium; Adenine; D-Alanyl-D-alanine; D-Alanine; L-Glutamine; Glycine; L-Serine; L-Arginine; Allantoin; Cys-Gly; Maltose; Maltotriose; Fe3+; L-Lysine; Ornithine; Arsenite; Arsenate; Potassium; L-Proline; Cellobiose; Methanol; Alpha Methyl D glucoside; Beta Methylglucoside; R R 2 3 Butanediol; Butyrate (n-C4:0); Benzaldehyde; Benzoate; Calcium; 1,5-Diaminopentane; Magnesium; Mn2+; Co2+; Zinc; Succinate; Formate; Oxalate; CO2; Cytosine; Cu2+; O2; L-Glutamate; D-Lactate; Deoxyribose; D-Serine; D-Galacturonate; Ethanolamine; Ethanol; H2; Fe2+; D-Fructose; D-Fructuronate; L-Fucose; Fumarate; Sn-Glycero-3-phosphoethanolamine; D Galactarate; D-Galactarate; Galactitol; D-Glucosamine; D-Gluconate; D-Glucarate; D-Glucuronate; Glycerol 3-phosphate; D-Glyceraldehyde; Glycine betaine; (R)-Glycerate; Glycerol; Guanine; Hydrogen sulfide; Protoheme; 4-Hydroxyphenylacetate; Hypoxanthine; Taurine; Isobutyrate; L-Idonate; L-Isoleucine; Lactose; L-Cysteate; L-Lactate; Maltoheptaose; D-Mannose; Two linked disacharide pentapeptide murein units (uncrosslinked, middle of chain); Two disacharide linked murein units, pentapeptide crosslinked tetrapeptide (A2pm->D-ala) (middle of chain); Two disacharide linked murein units, pentapeptide corsslinked tripeptide (A2pm->A2pm) (middle of chain); Three linked disacharide pentapeptide murein units (uncrosslinked, middle of chain); Three disacharide linked murein units (pentapeptide crosslinked tetrapeptide (A2pm->D-ala) tetrapeptide corsslinked tetrapeptide (A2pm->D-ala)) (middle of chain); Two disacharide linked murein units, tetrapeptide corsslinked tetrapeptide (A2pm->D-ala) (middle of chain); Three disacharide linked murein units (tetrapeptide crosslinked tetrapeptide (A2pm->D-ala) & tetrapeptide corsslinked tetrapeptide (A2pm->D-ala)) (middle of chain); Two linked disacharide pentapeptide and tetrapeptide murein units (uncrosslinked, middle of chain); Two linked disacharide tetrapeptide murein units (uncrosslinked, middle of chain); Two linked disacharide tetrapeptide and tripeptide murein units (uncrosslinked, middle of chain); Two linked disacharide pentapeptide and tripeptide murein units (uncrosslinked, middle of chain); Melibiose; L-Methionine; L methionine R oxide; Molybdate; Undecaprenyl-diphospho-N-acetylmuramoyl-(N-acetylglucosamine)-L-ala-D-glu-meso-2,6-diaminopimeloyl-D-ala-D-ala; Undecaprenyl diphosphate; Methanesulfonate; Nicotinate; Nitrite; Nitrate; Nitric oxide; Undecaprenyl diphosphate galactose-rhamnose-mannose-abequose-acetyl; Propionate (n-C3:0); Putrescine; Pullulan (n=1200 repeat units, alpha-1,4 and alph-1,6 bounds); Pyruvate; Sulfate; L-Tryptophan; L-Valine; Raffinose; Spermidine; Urea; D-Sorbitol; Sulfite; Sulfur; Sucrose; Thiamin; Toluene; Thiosulfate; Undecaprenyl phosphate; Uracil.
Boundary reactions, cytosol, leaves the system: 4-Hydroxy-benzyl alcohol; 5'-deoxyribose; Aminoacetaldehyde; Bis-molybdopterin guanine dinucleotide; 4-hydroxy-5-methyl-3(2H)-furanone; Lipoate (protein bound); Siroheme.